A KEGG organism pathway
Organism: Penicillium digitatum (Eukaryotes > Fungi > Ascomycetes > Eurotiomycetes)
Derived from the reference map by orthology, which does not show that the pathway is active here.

Reactions
- (3S)-3-Hydroxyadipyl-CoA => 3-Oxoadipyl-CoA. (3S)-3-Hydroxyadipyl-CoA + NAD+ <=> 3-Oxoadipyl-CoA + NADH + H+ (R06941, EC 1.1.1.157). Catalysed by 3-hydroxybutyryl-CoA dehydrogenase: PDIP_15870.
- Phenylacetic acid => 2-Hydroxyphenylacetate. Phenylacetic acid + [Reduced NADPH---hemoprotein reductase] + Oxygen <=> 2-Hydroxyphenylacetate + [Oxidized NADPH---hemoprotein reductase] + H2O (R05487, EC 1.14.14.54). Catalysed by phenylacetate 2-hydroxylase: PDIP_47610.
- Phenylpyruvate <=> L-Phenylalanine. L-Phenylalanine + 2-Oxoglutarate <=> Phenylpyruvate + L-Glutamate (R00694, EC 2.6.1.1, 2.6.1.5, 2.6.1.57, 2.6.1.9). Catalysed by histidinol-phosphate aminotransferase: PDIP_66960; aromatic amino acid aminotransferase I / 2-aminoadipate transaminase: PDIP_79130; aspartate aminotransferase, cytoplasmic: PDIP_40710, PDIP_61860, PDIP_65080; aspartate aminotransferase, mitochondrial: PDIP_24850.
- Phenylpyruvate => 2-Hydroxyphenylacetate. Phenylpyruvate + Oxygen <=> 2-Hydroxyphenylacetate + CO2 (R01372, EC 1.13.11.27). Catalysed by 4-hydroxyphenylpyruvate dioxygenase: PDIP_36350.
- 2-Phenylacetamide => Phenylacetic acid. 2-Phenylacetamide + H2O <=> Phenylacetic acid + Ammonia (R02540, EC 3.5.1.4). Catalysed by amidase: PDIP_15430, PDIP_47260, PDIP_57780, PDIP_88390.
- L-Phenylalanine => 2-Phenylacetamide. L-Phenylalanine + Oxygen <=> 2-Phenylacetamide + CO2 (R00698, EC 1.11.1.21). Catalysed by catalase-peroxidase: PDIP_77720.
- L-Phenylalanine => Phenethylamine. L-Phenylalanine <=> Phenethylamine + CO2 (R00699, EC 4.1.1.28). Catalysed by aromatic-L-amino-acid/L-tryptophan decarboxylase: PDIP_67610.
- Phenethylamine <=> Phenylacetaldehyde. Phenethylamine + Oxygen + H2O <=> Phenylacetaldehyde + Ammonia + Hydrogen peroxide (R02613, EC 1.4.3.21, 1.4.3.4). Catalysed by monoamine oxidase: PDIP_40530; primary-amine oxidase: PDIP_13870, PDIP_19340, PDIP_53010, PDIP_82510.

Compounds on the reference map, across all species
Pyruvate; Acetyl-CoA; Succinate; L-Phenylalanine; L-Tyrosine; Acetaldehyde; Succinyl-CoA; Fumarate; Phenylpyruvate; trans-Cinnamate; Benzoyl-CoA; Phenylacetyl-CoA; 2-Hydroxy-2,4-pentadienoate; Phenylacetaldehyde; 4-Hydroxyphenylacetate; 3-(2-Hydroxyphenyl)propanoate; trans-2-Hydroxycinnamate; alpha-Oxo-benzeneacetic acid; 3-Oxoadipyl-CoA; D-Phenylalanine; 2-Phenylacetamide; 2-Hydroxy-3-phenylpropenoate; N-Acetyl-L-phenylalanine; 4-Hydroxy-2-oxopentanoate; 3-(2,3-Dihydroxyphenyl)propanoate; Phenylacetylglutamine; 2-Hydroxy-6-oxonona-2,4-diene-1,9-dioate; Phenethylamine; 3-Hydroxyphenylacetate; Phenylacetylglycine; Phenyllactate; Phenylpropanoate; 2-Hydroxyphenylacetate; Phenylethyl alcohol; 2,6-Dihydroxyphenylacetate; Phenylacetic acid; 3-(3-Hydroxyphenyl)propanoic acid; cis-3-(Carboxy-ethyl)-3,5-cyclo-hexadiene-1,2-diol; trans-3-Hydroxycinnamate; cis-3-(3-Carboxyethenyl)-3,5-cyclohexadiene-1,2-diol; trans-2,3-Dihydroxycinnamate; 2-Hydroxy-6-ketononatrienedioate; 5-Carboxy-2-pentenoyl-CoA; (3S)-3-Hydroxyadipyl-CoA; Phenylglyoxylyl-CoA; 3-Oxo-5,6-dehydrosuberyl-CoA; 3-Oxo-5,6-dehydrosuberyl-CoA semialdehyde; 2-Oxepin-2(3H)-ylideneacetyl-CoA; 2-(1,2-Epoxy-1,2-dihydrophenyl)acetyl-CoA

Name of this pathway: Phenylalanine metabolism - Penicillium digitatum
KEGG pathway pdp00360
Class: Metabolism > Amino acid metabolism

Related pathways
- Glycolysis / Gluconeogenesis; Citrate cycle (TCA cycle); Tyrosine metabolism; Phenylalanine, tyrosine and tryptophan biosynthesis
